Organism: Candidatus Nitronauta litoralis, genome GCA_015698285.1 (Other_Bacteria); 10 of 16 orthologous groups of one pathway present.

- GltA, Citrate synthase (COG0372; EC 2.3.3.16): G3M70_15125 (QPJ63134.1, 431 aa)
  oxaloacetate + acetyl-CoA + H2O = citrate + CoA + H(+)
- AcnA, Aconitase A (COG1048; EC 4.2.1.3): G3M70_16640 (QPJ63414.1, 753 aa)
  citrate = D-threo-isocitrate
- IcdM, Isocitrate dehydrogenase (COG2838; EC 1.1.1.42): G3M70_02020 (QPJ60729.1, 65 aa), G3M70_17595 (QPJ63592.1, 743 aa)
  D-threo-isocitrate + NADP(+) = 2-oxoglutarate + CO2 + NADPH
- LeuB, Isocitrate dehydrogenase (COG0473; EC 1.1.1.42): G3M70_15555 (QPJ63214.1, 363 aa)
  D-threo-isocitrate + NADP(+) = 2-oxoglutarate + CO2 + NADPH
- SucD, Succinyl-CoA synthetase, alpha subunit (COG0074; EC 6.2.1.5): G3M70_13190 (QPJ62779.1, 289 aa), G3M70_13860 (QPJ62900.1, 905 aa)
  succinate + ATP + CoA = succinyl-CoA + ADP + phosphate
- SucC, Succinyl-CoA synthetase, beta subunit (COG0045; EC 6.2.1.5): G3M70_13195 (QPJ62780.1, 387 aa), G3M70_13855 (QPJ62899.1, 422 aa)
  succinate + ATP + CoA = succinyl-CoA + ADP + phosphate
- SdhA, Succinate dehydrogenase, flavoprotein subunit (COG1053; EC 1.3.5.1): G3M70_01180 (QPJ60571.1, 646 aa), G3M70_12785 (QPJ62704.1, 569 aa)
  a quinone + succinate = fumarate + a quinol
- SdhB/FrdB, Succinate dehydrogenase, Fe-S protein subunit (COG0479; EC 1.3.5.1): G3M70_01175 (QPJ60570.1, 249 aa), G3M70_12790 (QPJ62705.1, 314 aa)
  a quinone + succinate = fumarate + a quinol
- FumC, Fumarase hydratase, class II (COG0114; EC 4.2.1.2): G3M70_05670 (QPJ61402.1, 463 aa)
  (S)-malate = fumarate + H2O
- Mdh, Malate dehydrogenase (COG0039; EC 1.1.1.37): G3M70_05835 (QPJ61434.1, 312 aa)
  (S)-malate + NAD(+) = oxaloacetate + NADH + H(+)
Not found in this genome: AcnB (COG1049), Icd (COG0538), SucA (COG0567), TtdA (COG1951), FumA (COG1838), AllD (COG2055)

Pathway or system: TCA cycle.
